Malonyl-CoA biosynthesis in Symmachiella macrocystis

Class: Lipid metabolism. Proteins placed by automatic annotation (unreviewed entries).

Sub-pathway: malonyl-CoA from acetyl-CoA
Step 1 of 1: biotin carboxylase (EC 6.3.4.14). Genes: accC (CA54_51800, A0A5C6B5K4)
  N(6)-biotinyl-L-lysyl-[protein] + hydrogencarbonate + ATP = N(6)-carboxybiotinyl-L-lysyl-[protein] + ADP + phosphate + H(+) [RHEA:13501]
Step 1 of 1: acetyl-CoA carboxytransferase (EC 2.1.3.15). Genes: accA (CA54_44950, A0A5C6BAF4), accD (CA54_21260, A0A5C6BM90)
  N(6)-carboxybiotinyl-L-lysyl-[protein] + acetyl-CoA = N(6)-biotinyl-L-lysyl-[protein] + malonyl-CoA [RHEA:54728]
